A KEGG organism pathway
Organism: Sciurus carolinensis (gray squirrel) (Eukaryotes > Animals > Mammals > Rodents)
Derived from the reference map by orthology, which does not show that the pathway is active here.

[Reaction sequence 1 (genes listed for only part of it)]
1. Dolichyl phosphate D-mannose + [Protein]-L-serine => (Man)1 (Ser/Thr)1. Dolichyl phosphate D-mannose + [Protein]-L-serine <=> Dolichyl phosphate + G13027 (R07620, EC 2.4.1.109). Catalysed by dolichyl-phosphate-mannose-protein mannosyltransferase: Pomt1 (124964312), Pomt2 (124975933).
2. (Man)1 (Ser/Thr)1 => (GlcNAc)1 (Man)1 (Ser/Thr)1. UDP-N-acetyl-D-glucosamine + G13027 <=> UDP + G13087 (R11407, EC 2.4.1.312). Catalysed by protein O-mannose beta-1,4-N-acetylglucosaminyltransferase: Pomgnt2 (124969452).
3. (GlcNAc)1 (Man)1 (Ser/Thr)1 => O-mannose core M3. G13087 + UDP-N-acetyl-D-galactosamine <=> O-mannose core M3 + UDP (R12292, EC 2.4.1.313). Catalysed by beta-1,3-N-acetylgalactosaminyltransferase 2: B3galnt2 (124961702).
4. O-mannose core M3 => Phospho-core M3. O-mannose core M3 + ATP <=> Phospho-core M3 + ADP (R12293, EC 2.7.1.183). Catalysed by glycoprotein-mannosyl O6-kinase: Pomk (124982626).
5. New starting compound: CTP + D-Ribitol 5-phosphate => CDP-ribitol. CTP + D-Ribitol 5-phosphate <=> Diphosphate + CDP-ribitol (R02921, EC 2.7.7.40). Catalysed by D-ribitol-5-phosphate cytidylyltransferase: Crppa (124991599).
6. CDP-ribitol + Phospho-core M3 => (GalNAc)1 (GlcNAc)1 (Man)1 (Rib-ol)1 (P)2 (Ser/Thr)1. Phospho-core M3 + CDP-ribitol <=> G13093 + CMP (R12294, EC 2.7.8.-). Catalysed by fukutin: Fktn (124964712).
7. (GalNAc)1 (GlcNAc)1 (Man)1 (Rib-ol)1 (P)2 (Ser/Thr)1 => (GalNAc)1 (GlcNAc)1 (Man)1 (Rib-ol)2 (P)3 (Ser/Thr)1. G13093 + CDP-ribitol <=> G13094 + CMP (R12295, EC 2.7.8.-). Catalysed by fukutin-related protein: Fkrp (124966487).
8. (GalNAc)1 (GlcNAc)1 (Man)1 (Rib-ol)2 (P)3 (Ser/Thr)1 => (GalNAc)1 (GlcNAc)1 (Man)1 (Rib-ol)2 (Xyl)1 (P)3 (Ser/Thr)1. UDP-D-xylose + G13094 <=> UDP + G13095 (R12244, EC 2.4.2.61). Catalysed by alpha-dystroglycan beta1,4-xylosyltransferase: Rxylt1 (124983033).
9. (GalNAc)1 (GlcNAc)1 (Man)1 (Rib-ol)2 (Xyl)1 (P)3 (Ser/Thr)1 => (GalNAc)1 (GlcA)1 (GlcNAc)1 (Man)1 (Rib-ol)2 (Xyl)1 (P)3 (Ser/Thr)1. G13095 + UDP-D-glucuronate <=> G13096 + UDP (R12296, EC 2.4.1.-). Catalysed by beta-1,4-glucuronyltransferase 1: B4gat1 (124958822).
10. (GalNAc)1 (GlcA)1 (GlcNAc)1 (Man)1 (Rib-ol)2 (Xyl)1 (P)3 (Ser/Thr)1 => (GalNAc)1 (GlcA)1 (GlcNAc)1 (Man)1 (Rib-ol)2 (Xyl)2 (P)3 (Ser/Thr)1. Reaction R12297. No gene is listed for this step.
11. (GalNAc)1 (GlcA)1 (GlcNAc)1 (Man)1 (Rib-ol)2 (Xyl)2 (P)3 (Ser/Thr)1 => (GalNAc)1 (GlcA)2 (GlcNAc)1 (Man)1 (Rib-ol)2 (Xyl)2 (P)3 (Ser/Thr)1. Reaction R12298. No gene is listed for this step.

[Further reactions]
- (Man)1 (Ser/Thr)1 => (GlcNAc)1 (Man)1 (Ser/Thr)1. UDP-N-acetyl-D-glucosamine + G13027 <=> UDP + G13026 (R07619, EC 2.4.1.-). Catalysed by beta-1,2-N-acetylglucosaminyltransferase: Pomgnt1 (124986815).
- (GlcNAc)1 (Man)1 (Ser/Thr)1 => (GlcNAc)2 (Man)1 (Ser/Thr)1. UDP-N-acetyl-D-glucosamine + G13026 <=> UDP + G13028 (R07621, EC 2.4.1.-). Catalysed by mannosyl alpha-1,6-glycoprotein beta-1,6-N-acetyl-glucosaminyltransferase, isozyme B: 124974345.

[Other genes on the map]
- B3gat1 (124958423): galactosylgalactosylxylosylprotein 3-beta-glucuronosyltransferase 1 isoform X1 [K00735; EC 2.4.1.135]
- Fut9 (124989006): 4-galactosyl-N-acetylglucosaminide 3-alpha-L-fucosyltransferase 9 [K03663; EC 2.4.1.152]
- Fut4 (124959636): galactoside alpha-1,3-fucosyltransferase 4 [K07632; EC 2.4.1.-]
- B4galt1 (124964217): beta-1,4-galactosyltransferase 1 [K07966; EC 2.4.1.22, 2.4.1.90, 2.4.1.38, 2.4.1.-]
- B4galt2 (124978818): beta-1,4-galactosyltransferase 2 isoform X1 [K07967; EC 2.4.1.22, 2.4.1.90, 2.4.1.38, 2.4.1.-]
- B4galt3 (124982488): beta-1,4-galactosyltransferase 3 [K07968; EC 2.4.1.90, 2.4.1.38, 2.4.1.-]
- Chst10 (124963521): carbohydrate 3-sulfotransferase 10 [K09674; EC 2.8.2.-]
- B3gat2 (124988387): galactosylgalactosylxylosylprotein 3-beta-glucuronosyltransferase 2 [K10157; EC 2.4.1.135]

The pathway described above: Mannose type O-glycan biosynthesis - Sciurus carolinensis (gray squirrel)
KEGG pathway ncar00515
Class: Metabolism > Glycan biosynthesis and metabolism
